UMP biosynthesis via salvage pathway in Cryptosporidium parvum Iowa II

Class: Pyrimidine metabolism. Proteins placed by automatic annotation (unreviewed entries).

Sub-pathway: UMP from uridine
Step 1 of 1: uridine/cytidine kinase (EC 2.7.1.48). Genes: cgd8_2810 (Q5CVT8)
  uridine + ATP = UMP + ADP + H(+) [RHEA:16825]
  cytidine + ATP = CMP + ADP + H(+) [RHEA:24674]
